Clusters of the STRING functional association network
Organism: Pseudoalteromonas piscicida

Mixed, incl. Protein of unknown function DUF6597, and Glyoxalase/Bleomycin resistance protein/Dioxygenase superfamily: phnB, KJY91587.1, KJY91622.1, KJY91623.1, KJY89237.1, KJY89238.1, KJY88603.1, KJY86315.1, KJY85720.1, KJY85721.1
HTH domain AraC-type, conserved site, and AhpD-like: phnB, KJY91622.1, KJY91623.1, KJY88603.1, KJY86315.1
DNA binding HTH domain, AraC-type: KJY89282.1, KJY89283.1, KJY88040.1, KJY87736.1, KJY85776.1
Mixed, incl. YjbR, and WYL domain: KJY88604.1, KJY88605.1, KJY88606.1, KJY88607.1, KJY88608.1
Mixed, incl. YCII-related, and YdhG-like domain: KJY92791.1, KJY89290.1, KJY89291.1, KJY89292.1, KJY89199.1, KJY89200.1, KJY89201.1, KJY89202.1, rpoE-5, KJY89204.1, KJY89205.1, KJY89207.1
YCII-related, and Glutathione S-transferase, N-terminal domain: KJY89199.1, KJY89200.1, KJY89201.1, KJY89202.1, rpoE-5
SOS response, and Exodeoxyribonuclease V complex: recN, recD, recB, recC, lexA, ruvB, ruvA, ruvC, KJY88019.1, uvrC, uvrA, recA, uvrB
Mostly uncharacterized, incl. Patatin-like phospholipase, and Fatty acid hydroxylase: KJY92490.1, KJY92491.1, KJY92494.1, KJY92495.1, KJY92496.1, KJY92497.1, KJY92498.1, yjbB, KJY89816.1, KJY88599.1, KJY87855.1, KJY87856.1
Mixed, incl. Negative regulation of hydrolase activity, and Solute:sodium symporter activity: KJY92494.1, KJY92495.1, KJY92496.1, KJY92497.1, yjbB
Endodeoxyribonuclease complex: ruvB, ruvA, ruvC, uvrC, uvrA, uvrB
Mostly uncharacterized, incl. Phenylacetic acid degradation-related domain, and Sulfur amino acid transmembrane transporter activity: KJY91584.1, KJY91585.1, KJY91586.1, KJY91588.1, rimL, KJY91590.1, KJY91591.1, KJY89748.1, KJY89749.1, KJY85893.1, KJY85894.1
Mixed, incl. Peptidyl-serine acetylation, and Vicinal oxygen chelate (VOC) domain: KJY91584.1, KJY91585.1, KJY91586.1, KJY91588.1, rimL
Mixed, incl. LysE type translocator, and AraC-like ligand binding domain: yedL, KJY90056.1, KJY89622.1, KJY89657.1, KJY89265.1, KJY89339.1, KJY89341.1, KJY88248.1, rhtB, KJY87755.1, KJY87756.1, KJY87757.1, KJY87758.1, KJY87213.1, KJY87097.1, KJY87098.1, KJY85667.1, KJY85149.1, KJY85150.1
LysE type translocator: KJY90056.1, KJY89622.1, KJY89657.1, KJY89265.1, KJY88248.1, rhtB
Mixed, incl. Transcription regulator HTH-like, and SnoaL-like domain: KJY87755.1, KJY87756.1, KJY87757.1, KJY87758.1, KJY87097.1, KJY87098.1
Mixed, incl. Peptidase M13, and NUDIX domain: pepO, mutT, KJY90424.1, KJY89313.1, dcp, KJY85846.1
Mixed, incl. GNAT domain, and GrpB protein: KJY93036.1, KJY92798.1, KJY92476.1, KJY91266.1, KJY90167.1, KJY89972.1, KJY89973.1, paiB, KJY89975.1, KJY89976.1, KJY89977.1, KJY89978.1, KJY90057.1, KJY89984.1, KJY89986.1, KJY89988.1, KJY90058.1, yfiP, KJY89860.1, KJY89356.1, KJY89293.1, mutT-2, KJY89295.1, KJY89296.1, KJY89297.1, KJY89129.1, KJY89130.1, KJY88249.1, KJY88250.1, KJY88251.1, KJY88252.1, KJY88265.1, KJY88266.1, KJY88267.1, KJY85711.1
Mixed, incl. GNAT domain, and GrpB protein: KJY93036.1, KJY92476.1, KJY91266.1, KJY90167.1, KJY90057.1, KJY89984.1, KJY89986.1, KJY89988.1, KJY90058.1, yfiP, KJY89860.1, KJY89293.1, mutT-2, KJY89295.1, KJY89296.1, KJY89297.1, KJY89129.1, KJY89130.1, KJY88249.1, KJY88250.1, KJY88251.1, KJY88252.1, KJY85711.1
Mixed, incl. GNAT domain, and GrpB protein: KJY93036.1, KJY92476.1, KJY91266.1, KJY90167.1, KJY90057.1, KJY89984.1, KJY89986.1, KJY89988.1, KJY90058.1, yfiP, KJY89860.1, KJY89129.1, KJY89130.1, KJY88249.1, KJY88250.1, KJY88251.1, KJY88252.1, KJY85711.1
GrpB protein, and GNAT domain: KJY93036.1, KJY92476.1, KJY91266.1, KJY90167.1, KJY90057.1, KJY89984.1, KJY89986.1, KJY90058.1, yfiP, KJY89860.1, KJY89129.1, KJY89130.1, KJY85711.1
GrpB protein, and Acetyltransferase (GNAT) domain: KJY91266.1, KJY90167.1, KJY90058.1, yfiP, KJY89860.1, KJY85711.1
Mixed, incl. NUDIX hydrolase, and Glyoxalase/fosfomycin resistance/dioxygenase domain: KJY89293.1, mutT-2, KJY89295.1, KJY89296.1, KJY89297.1
Mixed, incl. Acetyltransferase (GNAT) domain, and Lysozyme inhibitor LprI: KJY92798.1, KJY89972.1, KJY89973.1, paiB, KJY89975.1, KJY89976.1, KJY89977.1, KJY89978.1, KJY89356.1, KJY88265.1, KJY88266.1, KJY88267.1
Mixed, incl. Lysozyme inhibitor LprI, and Acetyltransferase (GNAT) domain: paiB, KJY89975.1, KJY89976.1, KJY89977.1, KJY89978.1
Mixed, incl. Patatin-like phospholipase, and 6-phosphogluconolactonase activity: KJY92798.1, KJY89356.1, KJY88265.1, KJY88266.1, KJY88267.1
Mixed, incl. Transcription regulator HTH, LysR, and NADPH-dependent FMN reductase: KJY92992.1, KJY92679.1, KJY92488.1, KJY92528.1, KJY92105.1, KJY91790.1, KJY91791.1, acpD, KJY91582.1, phnD, KJY91583.1, KJY91606.1, KJY91610.1, KJY90901.1, KJY90902.1, KJY90228.1, KJY90229.1, nhaR-2, KJY89981.1, KJY89983.1, KJY90018.1, KJY90061.1, KJY90019.1, KJY90020.1, KJY90021.1, KJY90046.1, KJY90047.1, KJY89730.1, KJY89739.1, KJY89740.1, KJY89623.1, KJY88696.1, KJY88703.1, KJY88622.1, KJY88210.1, KJY88259.1, nfnB, KJY87854.1, KJY87929.1, KJY87930.1, metR, gcp, KJY87600.1, KJY87601.1, KJY87602.1, KJY87603.1, KJY87604.1, cysB, KJY86488.1, KJY86489.1, KJY85716.1, KJY85662.1, KJY85681.1
Transcription regulator HTH, LysR, and NADPH-dependent FMN reductase: KJY92992.1, KJY92679.1, KJY92488.1, KJY92528.1, KJY92105.1, KJY91790.1, KJY91791.1, acpD, KJY91582.1, phnD, KJY91583.1, KJY91606.1, KJY91610.1, KJY90901.1, KJY90902.1, KJY89981.1, KJY89983.1, KJY90046.1, KJY90047.1, KJY89730.1, KJY89739.1, KJY89740.1, KJY89623.1, KJY88696.1, KJY88703.1, KJY88622.1, KJY88210.1, KJY88259.1, nfnB, KJY87854.1, KJY87929.1, KJY87930.1, metR, gcp, KJY87600.1, KJY87601.1, KJY87602.1, KJY87603.1, KJY87604.1, cysB, KJY86488.1, KJY86489.1, KJY85716.1, KJY85662.1, KJY85681.1
Transcription regulator HTH, LysR, and NADPH-dependent FMN reductase: KJY92992.1, KJY92679.1, KJY92488.1, KJY92528.1, KJY92105.1, KJY91790.1, KJY91791.1, acpD, KJY91582.1, phnD, KJY91583.1, KJY91606.1, KJY91610.1, KJY90901.1, KJY90902.1, KJY89981.1, KJY89983.1, KJY90046.1, KJY90047.1, KJY89730.1, KJY89739.1, KJY89740.1, KJY89623.1, KJY88696.1, KJY88703.1, KJY88622.1, KJY88210.1, KJY88259.1, nfnB, KJY87854.1, KJY87929.1, KJY87930.1, metR, cysB, KJY86488.1, KJY86489.1, KJY85716.1, KJY85662.1, KJY85681.1
Transcription regulator HTH, LysR, and NADPH-dependent FMN reductase: KJY92992.1, KJY92679.1, KJY92488.1, KJY92528.1, KJY91790.1, KJY91791.1, acpD, KJY91582.1, phnD, KJY91583.1, KJY91606.1, KJY91610.1, KJY90901.1, KJY90902.1, KJY89981.1, KJY89983.1, KJY90046.1, KJY90047.1, KJY89730.1, KJY89739.1, KJY89623.1, KJY88696.1, KJY88622.1, KJY88210.1, KJY88259.1, KJY87929.1, KJY87930.1, metR, cysB, KJY86488.1, KJY86489.1, KJY85716.1, KJY85662.1, KJY85681.1
Transcription regulator HTH, LysR: KJY92992.1, KJY92679.1, KJY92488.1, KJY92528.1, KJY91790.1, KJY91791.1, KJY91610.1, KJY90901.1, KJY90902.1, KJY89981.1, KJY89983.1, KJY90046.1, KJY90047.1, KJY89730.1, KJY89739.1, KJY89623.1, KJY88696.1, KJY88622.1, KJY88210.1, KJY88259.1, cysB, KJY86488.1, KJY86489.1, KJY85716.1, KJY85662.1, KJY85681.1
Transcription regulator HTH, LysR: KJY92992.1, KJY92679.1, KJY92488.1, KJY92528.1, KJY91610.1, KJY89981.1, KJY89983.1, KJY89730.1, KJY89739.1, KJY89623.1, KJY88696.1, KJY88622.1, KJY88210.1, KJY88259.1, cysB, KJY86488.1, KJY86489.1, KJY85716.1, KJY85662.1, KJY85681.1
Transcription regulator HTH, LysR: KJY92992.1, KJY92679.1, KJY92488.1, KJY92528.1, KJY89981.1, KJY89983.1, KJY89730.1, KJY89739.1, KJY88696.1, KJY88622.1, KJY88210.1, KJY88259.1, KJY85716.1, KJY85662.1, KJY85681.1
PBP superfamily domain, and Transcription regulator HTH, LysR: KJY92488.1, KJY89983.1, KJY88622.1, KJY88210.1, KJY85681.1
Transcription regulator HTH, LysR: KJY92679.1, KJY89981.1, KJY89739.1, KJY88696.1, KJY88259.1, KJY85716.1
Mixed, incl. Flavodoxin-like fold, and Acetyltransferase (GNAT) domain: acpD, KJY91582.1, phnD, KJY91583.1, KJY91606.1
DNA-directed DNA polymerase activity, and DNA helicase DnaB, N-terminal/DNA primase DnaG, C-terminal: dnaX, holC, dnaG, dnaB, dnaE, dnaQ, KJY87961.1, imuB, dnaE2, holA, ssb
Mixed, incl. AhpD-like, and Nitroreductase: KJY92105.1, KJY89740.1, KJY88703.1, nfnB, KJY87854.1
Mixed, incl. Protein of unknown function DUF2721, and Domain of unknown function DUF3369: gcp, KJY87600.1, KJY87601.1, KJY87602.1, KJY87603.1, KJY87604.1
DNA polymerase III complex, and Helix-hairpin-helix motif: dnaX, holC, dnaE, dnaQ, holA, ssb
Mixed, incl. Acetoacetate decarboxylase domain superfamily, and Dipeptidylpeptidase IV, N-terminal domain: KJY90018.1, KJY90061.1, KJY90019.1, KJY90020.1, KJY90021.1
